Organism: Lactuca sativa
Source: MapMan bin assignment (PLAZA 5.0)

Genes assigned to this bin (2):
- Lsat_1_v5_gn_8_89360
- Lsat_1_v5_gn_9_15080

MapMan bin: RNA biosynthesis > DNA-dependent RNA polymerase (Pol) complexes > Pol I-V shared regulatory components > subunit 10
Identifier: 15.1.6.8
Parent bin: RNA biosynthesis > DNA-dependent RNA polymerase (Pol) complexes > Pol I-V shared regulatory components
